L-cysteine biosynthesis in Cryptosporangium arvum DSM 44712

Class: Amino-acid biosynthesis. Proteins placed by automatic annotation (unreviewed entries).

Sub-pathway: L-cysteine from L-homocysteine and L-serine
Step 1 of 2: cystathionine beta-synthase (EC 4.2.1.22). Genes: CryarDRAFT_1036 (A0A011AD50)
  L-homocysteine + L-serine = L,L-cystathionine + H2O [RHEA:10112]
